A KEGG organism pathway
Organism: Amycolatopsis orientalis (Prokaryotes > Bacteria > Actinomycetota > Amycolatopsis)
Derived from the reference map by orthology, which does not show that the pathway is active here.

[Reactions]
- UDP-glucose <=> UDP-glucuronate. UDP-glucose + H2O + 2 NAD+ <=> UDP-glucuronate + 2 NADH + 2 H+ (R00286, EC 1.1.1.22). Catalysed by UDPglucose 6-dehydrogenase: SD37_41315, SD37_16230.
- D-Xylulose <=> D-Xylulose 5-phosphate. ATP + D-Xylulose <=> ADP + D-Xylulose 5-phosphate (R01639, EC 2.7.1.17). Catalysed by xylulokinase: SD37_25275, SD37_37555.
- D-Glucose 1-phosphate => UDP-glucose. UTP + D-Glucose 1-phosphate <=> Diphosphate + UDP-glucose (R00289, EC 2.7.7.9). Catalysed by UTP--glucose-1-phosphate uridylyltransferase: SD37_05365.
- L-Xylulose <=> L-Xylulose 1-phosphate. ATP + L-Xylulose <=> ADP + L-Xylulose 1-phosphate (R01902, EC 2.7.1.5). Catalysed by rhamnulokinase: SD37_16570.
- L-Xylulose <=> L-Lyxose (R01906, EC 5.3.1.-). Catalysed by L-rhamnose isomerase / sugar isomerase: SD37_16560.
- D-Xylose <=> D-Xylulose (R01432, EC 5.3.1.5). Catalysed by xylose isomerase: SD37_21365.
- Xylitol => D-Xylose. Xylitol + Oxygen <=> D-Xylose + Hydrogen peroxide (R07152, EC 1.1.3.41). Catalysed by alditol oxidase: SD37_18195.
- Pectate => 4-(4-Deoxy-alpha-D-gluc-4-enuronosyl)-D-galacturonate. Pectate <=> 4-(4-Deoxy-alpha-D-gluc-4-enuronosyl)-D-galacturonate + Pectate (R02361, EC 4.2.2.2). Catalysed by pectate lyase: SD37_23555, SD37_23560; pectate lyase: SD37_23620.
- D-Ribulose 5-phosphate <=> D-Xylulose 5-phosphate (R01529, EC 5.1.3.1). Catalysed by ribulose-phosphate 3-epimerase: SD37_14825.
- D-Ribulose <=> D-Ribulose 5-phosphate. ATP + D-Ribulose <=> ADP + D-Ribulose 5-phosphate (R01526, EC 2.7.1.16). Catalysed by L-ribulokinase: SD37_22055.
- D-Ribulose 1-phosphate <=> Glycerone phosphate + Glycolaldehyde (R12696, EC 4.1.2.17). Catalysed by L-fuculose-phosphate aldolase: SD37_03170.
- L-Arabinose <=> L-Ribulose (R01761, EC 5.3.1.4). Catalysed by L-arabinose isomerase: SD37_22045.
- L-Ribulose <=> L-Ribulose 5-phosphate. ATP + L-Ribulose <=> ADP + L-Ribulose 5-phosphate (R02439, EC 2.7.1.16). Catalysed by L-ribulokinase: SD37_22055.
- L-Ribulose 5-phosphate <=> L-Xylulose 5-phosphate (R03244, EC 5.1.3.22). Catalysed by L-ribulose-5-phosphate 3-epimerase: SD37_30540, SD37_34085, SD37_17310.
- L-Ribulose 5-phosphate <=> D-Xylulose 5-phosphate (R05850, EC 5.1.3.4). Catalysed by L-ribulose-5-phosphate 4-epimerase: SD37_22050.

Name of this pathway: Pentose and glucuronate interconversions - Amycolatopsis orientalis
KEGG pathway aori00040
Class: Metabolism > Carbohydrate metabolism
